L-tyrosine biosynthesis in Aspergillus luchuensis

Class: Amino-acid biosynthesis. Proteins placed by automatic annotation (unreviewed entries).

Sub-pathway: (4-hydroxyphenyl)pyruvate from prephenate (NADP(+) route)
Step 1 of 1: prephenate dehydrogenase (NADP(+)) (EC 1.3.1.13). Genes: TYR1 (AKAW2_21119S, A0A7R7W4F9)
  prephenate + NADP(+) = 3-(4-hydroxyphenyl)pyruvate + CO2 + NADPH [RHEA:21640]
